One subsystem of AGORA2 Acinetobacter guillouiae KCTC 23200, a genome-scale metabolic model of Acinetobacter guillouiae KCTC 23200, version 2.01: 32 reactions and 21 genes.

- Ethanolamine => Acetaldehyde + Ammonium in the cytosol. Ethanolamine ammonia-lyase (EC 4.3.1.7), encoded by TR14_RS15875 or TR14_RS15870.
- Acetyl-CoA + D-Glucosamine 1-phosphate => N-Acetyl-D-glucosamine 1-phosphate + CoA + H+ in the cytosol. glucosamine-1-phosphate N-acetyltransferase (EC 2.3.1.157), encoded by TR14_RS08440 and TR14_RS08440.
- ATP + Ammonium + Undecaprenyl-diphospho-N-acetylmuramoyl-(N-acetylglucosamine)-L-alanyl-D-glutamyl-L-lysyl-D-alanyl-D-alanine => ADP + H+ + phosphate + Undecaprenyl-diphospho-N-acetylmuramoyl-(N-acetylglucosamine)-L-alanyl-D-glutaminyl-L-lysyl-D-alanyl-D-alanine in the cytosol. glutamine synthetase (uaaAgld) (EC 6.3.1.2), encoded by TR14_RS15725.
- Glycerol 3-phosphate + fa6coa,Iso-C16:0 CoA Isohexadecanoyl-CoA <=> 1-hexadecanoyl-sn-glycerol 3-phosphate + CoA in the cytosol. Hexadecanoyl(palmitoyl)-glycerol-3-phosphate O-acyltransferase, encoded by TR14_RS10660 or TR14_RS21005.
- D-Glucosamine 1-phosphate <=> D-Glucosamine 6-phosphate in the cytosol. phosphoglucosamine mutase (EC 5.4.2.10), encoded by TR14_RS08030.
- Prenol-45n teichoic acid + 45 UDPglucose <=> 45 H+ + Prenol-45n teichoic acid-glucose substituted + 45 UDP in the cytosol. Polyglycerol-phosphate alpha-glucosyltransferase, encoded by TR14_RS00015 or TR14_RS00025.
- Glycerol 3-phosphate + Stearoyl-CoA (n-C18:0CoA) => 1-octadecanoyl-sn-glycerol 3-phosphate + CoA in the cytosol. Stearoyl-glycerol-3-phosphate O-acyltransferase, encoded by TR14_RS10660 or TR14_RS21005.
- Glycerol 3-phosphate + Tetradecanoyl-CoA (n-C14:0CoA) <=> 1-tetradecanoyl-sn-glycerol 3-phosphate + CoA in the cytosol. Tetradecanoyl-CoA(myristoyl)-glycerol-3-phosphate O-acyltransferase, encoded by TR14_RS10660 or TR14_RS21005.
- dTDP-4-dehydro-6-deoxy-alpha-D-glucose(2-) => dTDP-4-dehydro-6-deoxy-L-mannose(2-) in the cytosol. DTDP-4-Dehydrorhamnose 3, 5-Epimerase (EC 5.1.3.13), no gene assigned.
- Myristoyllipoteichoic acid (n=24), linked, unsubstituted + 24 UDPglucose <=> 24 H+ + Myristoyllipoteichoic acid (n=24), linked, glucose substituted + 24 UDP in the cytosol. Myristoyl-lipoteichoic acid synthesis n=24 linked glucose substituted, encoded by TR14_RS00015 or TR14_RS00025.
- Palmitoyllipoteichoic acid (n=24), linked, unsubstituted + 24 UDPglucose <=> 24 H+ + Palmitoyllipoteichoic acid (n=24), linked, glucose substituted + 24 UDP in the cytosol. Palmitoyl-lipoteichoic acid synthesis n=24 linked glucose substituted, encoded by TR14_RS00025 or TR14_RS00015.
- Stearoyllipoteichoic acid (n=24), linked, unsubstituted + 24 UDPglucose <=> 24 H+ + Stearoyllipoteichoic acid (n=24), linked, glucose substituted + 24 UDP in the cytosol. Stearoyl-lipoteichoic acsd synthesis n=24 linked glucose substituted, encoded by TR14_RS00025 or TR14_RS00015.
- Anteisopentadecanoyllipoteichoic acid (n=24), linked, unsubstituted + 24 UDPglucose <=> Anteisopentadecanoyllipoteichoic acid (n=24), linked, glucose substituted + 24 H+ + 24 UDP in the cytosol. Anteisopentadecanoyl-lipoteichoic acid synthesis n=24 linked glucose substituted, encoded by TR14_RS00015 or TR14_RS00025.
- Anteisoheptadecanoyllipoteichoic acid (n=24), linked, unsubstituted + 24 UDPglucose <=> Anteisoheptadecanoyllipoteichoic acid (n=24), linked, glucose substituted + 24 H+ + 24 UDP in the cytosol. Anteisoheptadecanoyl-lipoteichoic acid synthesis n=24 linked glucose substituted, encoded by TR14_RS00025 or TR14_RS00015.
- Isotetradecanoyllipoteichoic acid (n=24), linked, unsubstituted + 24 UDPglucose <=> 24 H+ + Isotetradecanoyllipoteichoic acid (n=24), linked, glucose substituted + 24 UDP in the cytosol. Isotetradecanoyl-lipoteichoic acid synthesis n=24 linked glucose substituted, encoded by TR14_RS00025 or TR14_RS00015.
- Isopentadecanoyllipoteichoic acid (n=24), linked, unsubstituted + 24 UDPglucose <=> 24 H+ + Isopentadecanoyllipoteichoic acid (n=24), linked, glucose substituted + 24 UDP in the cytosol. Isopentadecanoyl-lipoteichoic acid synthesis n=24 linked glucose substituted, encoded by TR14_RS00015 or TR14_RS00025.
- Isohexadecanoyllipoteichoic acid (n=24), linked, unsubstituted + 24 UDPglucose <=> 24 H+ + Isohexadecanoyllipoteichoic acid (n=24), linked, glucose substituted + 24 UDP in the cytosol. Isohexadecanoyl-lipoteichoic acid synthesis n=24 linked glucose substituted, encoded by TR14_RS00025 or TR14_RS00015.
- Isoheptadecanoyllipoteichoic acid (n=24), linked, unsubstituted + 24 UDPglucose <=> 24 H+ + Isoheptadecanoyllipoteichoic acid (n=24), linked, glucose substituted + 24 UDP in the cytosol. Isoheptadecanoyl-lipoteichoic acid synthesis n=24 linked glucose substituted, encoded by TR14_RS00025 or TR14_RS00015.
- H+ + NADPH + UDP-N-acetyl-3-O-(1-carboxyvinyl)-D-glucosamine => NADP+ + UDP-N-acetylmuramate in the cytosol. UDP-N-acetylenolpyruvoylglucosamine reductase (EC 1.1.1.158), encoded by TR14_RS11825.
- L-alanine + ATP + UDP-N-acetylmuramate => ADP + H+ + phosphate + UDP-N-acetylmuramoyl-L-alanine in the cytosol. UDP-N-acetylmuramoyl-L-alanine synthetase (EC 6.3.2.8), encoded by TR14_RS08100.
- ATP + D-Glutamate + UDP-N-acetylmuramoyl-L-alanine => ADP + H+ + phosphate + UDP-N-acetylmuramoyl-L-alanyl-D-glutamate in the cytosol. UDP-N-acetylmuramoyl-L-alanyl-D-glutamate synthetase (EC 6.3.2.9), encoded by TR14_RS09570.
- meso-2,6-Diaminoheptanedioate + ATP + UDP-N-acetylmuramoyl-L-alanyl-D-glutamate => ADP + H+ + phosphate + UDP-N-acetylmuramoyl-L-alanyl-D-gamma-glutamyl-meso-2,6-diaminopimelate in the cytosol. UDP-N-acetylmuramoyl-L-alanyl-D-glutamyl-meso-2,6-diaminopimelate synthetase (EC 6.3.2.13), encoded by TR14_RS09255.
- D-Alanyl-D-alanine + ATP + UDP-N-acetylmuramoyl-L-alanyl-D-gamma-glutamyl-meso-2,6-diaminopimelate => ADP + H+ + phosphate + UDP-N-acetylmuramoyl-L-alanyl-D-glutamyl-meso-2,6-diaminopimeloyl-D-alanyl-D-alanine in the cytosol. UDP-N-acetylmuramoyl-L-alanyl-D-glutamyl-meso-2,6-diaminopimeloyl-D-alanyl-D-alanine synthetase (EC 6.3.2.15), no gene assigned.
- Undecaprenyl phosphate + UDP-N-acetylmuramoyl-L-alanyl-D-glutamyl-meso-2,6-diaminopimeloyl-D-alanyl-D-alanine => Undecaprenyl-diphospho-N-acetylmuramoyl-L-alanyl-D-glutamyl-meso-2,6-diaminopimeloyl-D-alanyl-D-alanine + UMP in the cytosol. phospho-N-acetylmuramoyl-pentapeptide-transferase (meso-2,6-diaminopimelate) (EC 2.7.8.13), encoded by TR14_RS09245.
- UDP-N-acetyl-alpha-D-glucosamine(2-) + Undecaprenyl-diphospho-N-acetylmuramoyl-L-alanyl-D-glutamyl-meso-2,6-diaminopimeloyl-D-alanyl-D-alanine => H+ + Undecaprenyl-diphospho-N-acetylmuramoyl-(N-acetylglucosamine)-L-ala-D-glu-meso-2,6-diaminopimeloyl-D-ala-D-ala + UDP in the cytosol. UDP-N-acetylglucosamine-N-acetylmuramyl-(pentapeptide)pyrophosphoryl-undecaprenol N-acetylglucosamine transferase (EC 2.4.1.227), encoded by TR14_RS08105.
- ATP + Ammonium + Undecaprenyl-diphospho-N-acetylmuramoyl-(N-acetylglucosamine)-L-ala-D-glu-meso-2,6-diaminopimeloyl-D-ala-D-ala => ADP + H+ + phosphate + Undecaprenyl-diphospho-N-acetylmuramoyl-(N-acetylglucosamine)-L-alanyl-D-glutaminyl-meso-2,6-diaminopimeloyl-D-alanyl-D-alanine in the cytosol. glutamine synthetase (uaagmda) (EC 6.3.1.2), encoded by TR14_RS15725.
- Peptidoglycan polymer (n-1 subunits) + H+ + Undecaprenyl-diphospho-N-acetylmuramoyl-(N-acetylglucosamine)-L-ala-D-glu-meso-2,6-diaminopimeloyl-D-ala-D-ala => Peptidoglycan polymer (n subunits) + CO2 + Undecaprenyl diphosphate in the cytosol. Peptidoglycan subunit synthesis, encoded by TR14_RS09235 or TR14_RS04620.
- H2O + Undecaprenyl diphosphate => H+ + phosphate + Undecaprenyl phosphate in the cytosol. undecaprenyl-diphosphatase (EC 3.6.1.27), encoded by TR14_RS05280 or TR14_RS01575 or TR14_RS15165.
- UDP-N-acetylmuramoyl-L-alanyl-gamma-D-glutamyl-L-lysyl-D-alanyl-D-alanine + Undecaprenyl phosphate => Undecaprenyl-diphospho-N-acetylmuramoyl-L-alanyl-gamma-D-glutamyl-L-lysyl-D-alanyl-D-alanine + UMP in the cytosol. phospho-N-acetylmuramoyl-pentapeptide-transferase (gamma-glutamate) (EC 2.7.8.13), encoded by TR14_RS09245.
- Undecaprenyl-diphospho-N-acetylmuramoyl-L-alanyl-gamma-D-glutamyl-L-lysyl-D-alanyl-D-alanine + UDP-N-acetyl-alpha-D-glucosamine(2-) => H+ + Undecaprenyl-diphospho-N-acetylmuramoyl-(N-acetylglucosamine)-L-alanyl-gamma-D-glutamyl-L-lysyl-D-alanyl-D-alanine + UDP in the cytosol. UDP-N-acetylglucosamine-N-acetylmuramyl-(pentapeptide)pyrophosphoryl-undecaprenol N-acetylglucosamine transferase (EC 2.4.1.227), encoded by TR14_RS08105.
- ATP + Ammonium + Undecaprenyl-diphospho-N-acetylmuramoyl-(N-acetylglucosamine)-L-alanyl-gamma-D-glutamyl-L-lysyl-D-alanyl-D-alanine => ADP + H+ + phosphate + Undecaprenyl-diphospho-N-acetylmuramoyl-(N-acetylglucosamine)-L-alanyl-D-isoglutaminyl-L-lysyl-D-alanyl-D-alanine in the cytosol. glutamine synthetase (uaaGgla) (EC 6.3.1.2), encoded by TR14_RS15725.
- Farnesyl diphosphate + 8 Isopentenyl diphosphate => 8 Diphosphate + Undecaprenyl diphosphate in the cytosol. Undecaprenyl diphosphate synthase (EC 2.5.1.31), encoded by TR14_RS17275.

Subsystem: Cell wall biosynthesis